L-histidine biosynthesis in Paracellulophaga baltica

Class: Amino-acid biosynthesis. Proteins placed by automatic annotation (unreviewed entries).

Sub-pathway: L-histidine from 5-phospho-alpha-D-ribose 1-diphosphate
Step 1 of 9: ATP phosphoribosyltransferase (EC 2.4.2.17). Genes: hisG (SAMN04487992_104144, A0A1G7G5L0)
  1-(5-phospho-beta-D-ribosyl)-ATP + diphosphate = 5-phospho-alpha-D-ribose 1-diphosphate + ATP [RHEA:18473]
Step 3 of 9: phosphoribosyl-AMP cyclohydrolase (EC 3.5.4.19); phosphoribosyl-ATP diphosphatase (EC 3.6.1.31). Genes: hisI (SAMN04487992_104153, A0A1G7G630)
  1-(5-phospho-beta-D-ribosyl)-5'-AMP + H2O = 1-(5-phospho-beta-D-ribosyl)-5-[(5-phospho-beta-D-ribosylamino)methylideneamino]imidazole-4-carboxamide [RHEA:20049]
  1-(5-phospho-beta-D-ribosyl)-ATP + H2O = 1-(5-phospho-beta-D-ribosyl)-5'-AMP + diphosphate + H(+) [RHEA:22828]
Step 4 of 9: 1-(5-phosphoribosyl)-5-[(5-phosphoribosylamino)methylideneamino]imidazole-4-carboxamide isomerase (EC 5.3.1.16). Genes: hisA (SAMN04487992_104151, A0A1G7G635)
  1-(5-phospho-beta-D-ribosyl)-5-[(5-phospho-beta-D-ribosylamino)methylideneamino]imidazole-4-carboxamide = 5-[(5-phospho-1-deoxy-D-ribulos-1-ylimino)methylamino]-1-(5-phospho-beta-D-ribosyl)imidazole-4-carboxamide [RHEA:15469]
Step 5 of 9: imidazole glycerol-phosphate synthase (EC 4.3.2.10). Genes: hisF (SAMN04487992_104152, A0A1G7G601)
  5-[(5-phospho-1-deoxy-D-ribulos-1-ylimino)methylamino]-1-(5-phospho-beta-D-ribosyl)imidazole-4-carboxamide + L-glutamine = D-erythro-1-(imidazol-4-yl)glycerol 3-phosphate + 5-amino-1-(5-phospho-beta-D-ribosyl)imidazole-4-carboxamide + L-glutamate + H(+) [RHEA:24793]
Step 5 of 9: imidazole glycerol-phosphate synthase (EC 4.3.2.10); glutaminase (EC 3.5.1.2). Genes: hisH (SAMN04487992_104149, A0A1G7G5Y5)
  5-[(5-phospho-1-deoxy-D-ribulos-1-ylimino)methylamino]-1-(5-phospho-beta-D-ribosyl)imidazole-4-carboxamide + L-glutamine = D-erythro-1-(imidazol-4-yl)glycerol 3-phosphate + 5-amino-1-(5-phospho-beta-D-ribosyl)imidazole-4-carboxamide + L-glutamate + H(+) [RHEA:24793]
  L-glutamine + H2O = L-glutamate + NH4(+) [RHEA:15889]
Step 6 of 9: imidazoleglycerol-phosphate dehydratase (EC 4.2.1.19); histidinol-phosphatase (EC 3.1.3.15). Genes: hisB (SAMN04487992_104148, A0A1G7G5V8)
  D-erythro-1-(imidazol-4-yl)glycerol 3-phosphate = 3-(imidazol-4-yl)-2-oxopropyl phosphate + H2O [RHEA:11040]
  L-histidinol phosphate + H2O = L-histidinol + phosphate [RHEA:14465]
Step 7 of 9: histidinol-phosphate transaminase (EC 2.6.1.9). Genes: hisC (SAMN04487992_104147, A0A1G7G5Y9)
  L-histidinol phosphate + 2-oxoglutarate = 3-(imidazol-4-yl)-2-oxopropyl phosphate + L-glutamate [RHEA:23744]
Step 9 of 9: histidinol dehydrogenase (EC 1.1.1.23). Genes: hisD (SAMN04487992_104146, A0A1G7G5V6)
  L-histidinol + 2 NAD(+) + H2O = L-histidine + 2 NADH + 3 H(+) [RHEA:20641]
